augustus_masked-scaffold10126-abinit-gene-0.0 targets (part 4 of 6)
Castanea mollissima, PlantRegMap

Genes with the motif in their promoter, continued:
maker-scaffold00232-augustus-gene-1.25, maker-scaffold00232-snap-gene-0.46, maker-scaffold00236-augustus-gene-0.24, maker-scaffold00237-augustus-gene-0.28, maker-scaffold00237-snap-gene-0.41, maker-scaffold00239-augustus-gene-0.40, maker-scaffold00239-snap-gene-0.45, maker-scaffold00240-augustus-gene-1.25, maker-scaffold00247-augustus-gene-1.19, maker-scaffold00249-augustus-gene-0.31, maker-scaffold00251-augustus-gene-0.36, maker-scaffold00256-augustus-gene-0.32, maker-scaffold00256-augustus-gene-1.17, maker-scaffold00256-snap-gene-1.21, maker-scaffold00258-augustus-gene-0.42, maker-scaffold00259-snap-gene-0.40, maker-scaffold00261-augustus-gene-0.29, maker-scaffold00263-augustus-gene-0.31, maker-scaffold00265-snap-gene-0.31, maker-scaffold00268-snap-gene-1.17, maker-scaffold00270-snap-gene-0.28, maker-scaffold00272-snap-gene-1.20, maker-scaffold00280-snap-gene-0.32, maker-scaffold00287-snap-gene-0.42, maker-scaffold00291-snap-gene-1.13,
maker-scaffold00293-augustus-gene-0.34, maker-scaffold00295-snap-gene-0.40, maker-scaffold00297-snap-gene-1.22, maker-scaffold00300-augustus-gene-0.25, maker-scaffold00302-snap-gene-0.45, maker-scaffold00303-augustus-gene-0.44, maker-scaffold00303-snap-gene-0.53, maker-scaffold00305-augustus-gene-0.38, maker-scaffold00305-snap-gene-0.42, maker-scaffold00306-augustus-gene-0.16, maker-scaffold00306-augustus-gene-1.14, maker-scaffold00307-snap-gene-0.52, maker-scaffold00323-augustus-gene-1.17, maker-scaffold00323-snap-gene-0.52, maker-scaffold00324-snap-gene-0.45, maker-scaffold00325-snap-gene-0.41, maker-scaffold00325-snap-gene-0.42, maker-scaffold00325-snap-gene-1.26, maker-scaffold00326-augustus-gene-1.7, maker-scaffold00335-snap-gene-1.7, maker-scaffold00345-augustus-gene-0.35, maker-scaffold00348-augustus-gene-0.36, maker-scaffold00350-snap-gene-0.33, maker-scaffold00352-augustus-gene-0.35, maker-scaffold00358-augustus-gene-0.46,
maker-scaffold00359-snap-gene-1.13, maker-scaffold00361-augustus-gene-0.20, maker-scaffold00361-snap-gene-0.24, maker-scaffold00362-augustus-gene-0.32, maker-scaffold00363-augustus-gene-1.10, maker-scaffold00364-snap-gene-1.14, maker-scaffold00370-snap-gene-0.47, maker-scaffold00371-augustus-gene-0.25, maker-scaffold00371-snap-gene-0.30, maker-scaffold00372-augustus-gene-0.38, maker-scaffold00372-snap-gene-0.41, maker-scaffold00386-augustus-gene-1.13, maker-scaffold00386-snap-gene-0.25, maker-scaffold00387-augustus-gene-0.24, maker-scaffold00389-augustus-gene-1.14, maker-scaffold00391-augustus-gene-1.20, maker-scaffold00393-augustus-gene-1.10, maker-scaffold00396-augustus-gene-0.30, maker-scaffold00396-augustus-gene-0.31, maker-scaffold00400-snap-gene-0.50, maker-scaffold00402-snap-gene-1.25, maker-scaffold00404-augustus-gene-0.32, maker-scaffold00406-snap-gene-0.53, maker-scaffold00410-augustus-gene-0.50, maker-scaffold00410-snap-gene-0.54,
maker-scaffold00413-augustus-gene-0.42, maker-scaffold00413-snap-gene-0.45, maker-scaffold00418-augustus-gene-0.45, maker-scaffold00422-snap-gene-0.40, maker-scaffold00425-augustus-gene-0.40, maker-scaffold00432-snap-gene-0.37, maker-scaffold00437-augustus-gene-0.31, maker-scaffold00437-augustus-gene-1.15, maker-scaffold00438-snap-gene-1.16, maker-scaffold00444-snap-gene-0.53, maker-scaffold00446-augustus-gene-0.31, maker-scaffold00446-snap-gene-0.34, maker-scaffold00457-augustus-gene-0.24, maker-scaffold00462-augustus-gene-1.14, maker-scaffold00465-augustus-gene-0.32, maker-scaffold00467-snap-gene-0.37, maker-scaffold00469-snap-gene-0.42, maker-scaffold00470-augustus-gene-0.53, maker-scaffold00472-augustus-gene-0.27, maker-scaffold00473-snap-gene-0.31, maker-scaffold00476-augustus-gene-0.35, maker-scaffold00476-augustus-gene-0.38, maker-scaffold00476-snap-gene-0.43, maker-scaffold00479-augustus-gene-0.28, maker-scaffold00483-augustus-gene-0.30,
maker-scaffold00483-snap-gene-0.33, maker-scaffold00486-snap-gene-0.45, maker-scaffold00486-snap-gene-0.46, maker-scaffold00489-snap-gene-0.38, maker-scaffold00489-snap-gene-1.13, maker-scaffold00490-snap-gene-0.44, maker-scaffold00491-augustus-gene-1.12, maker-scaffold00491-snap-gene-1.13, maker-scaffold00494-augustus-gene-0.37, maker-scaffold00501-augustus-gene-0.39, maker-scaffold00503-augustus-gene-0.39, maker-scaffold00503-snap-gene-0.41, maker-scaffold00506-snap-gene-0.31, maker-scaffold00514-snap-gene-0.38, maker-scaffold00517-snap-gene-0.36, maker-scaffold00518-snap-gene-0.33, maker-scaffold00522-augustus-gene-1.11, maker-scaffold00522-snap-gene-0.41, maker-scaffold00522-snap-gene-0.42, maker-scaffold00522-snap-gene-1.14, maker-scaffold00528-snap-gene-0.36, maker-scaffold00531-augustus-gene-0.36, maker-scaffold00540-snap-gene-0.40, maker-scaffold00544-augustus-gene-1.7, maker-scaffold00560-snap-gene-0.42,
maker-scaffold00563-augustus-gene-0.17, maker-scaffold00569-snap-gene-0.30, maker-scaffold00576-augustus-gene-1.10, maker-scaffold00581-augustus-gene-0.25, maker-scaffold00582-augustus-gene-0.63, maker-scaffold00583-augustus-gene-0.31, maker-scaffold00586-snap-gene-0.48, maker-scaffold00587-snap-gene-0.44, maker-scaffold00590-snap-gene-0.40, maker-scaffold00602-snap-gene-0.59, maker-scaffold00615-augustus-gene-0.46, maker-scaffold00618-augustus-gene-0.44, maker-scaffold00622-snap-gene-0.55, maker-scaffold00635-augustus-gene-0.17, maker-scaffold00639-snap-gene-0.51, maker-scaffold00640-augustus-gene-0.46, maker-scaffold00642-augustus-gene-0.52, maker-scaffold00645-augustus-gene-0.38, maker-scaffold00653-augustus-gene-0.44, maker-scaffold00653-snap-gene-0.49, maker-scaffold00657-augustus-gene-0.29, maker-scaffold00657-snap-gene-0.38, maker-scaffold00661-snap-gene-0.41, maker-scaffold00664-augustus-gene-0.30, maker-scaffold00664-augustus-gene-0.32,
maker-scaffold00665-augustus-gene-0.29, maker-scaffold00668-snap-gene-0.46, maker-scaffold00671-augustus-gene-0.34, maker-scaffold00674-augustus-gene-0.35, maker-scaffold00677-augustus-gene-0.33, maker-scaffold00678-snap-gene-0.24, maker-scaffold00681-snap-gene-0.21, maker-scaffold00682-augustus-gene-0.35, maker-scaffold00687-snap-gene-0.42, maker-scaffold00695-augustus-gene-0.32, maker-scaffold00702-snap-gene-0.42, maker-scaffold00708-augustus-gene-0.40, maker-scaffold00717-snap-gene-0.43, maker-scaffold00724-snap-gene-0.48, maker-scaffold00726-snap-gene-0.30, maker-scaffold00728-augustus-gene-0.32, maker-scaffold00729-snap-gene-0.50, maker-scaffold00733-snap-gene-0.55, maker-scaffold00737-augustus-gene-0.36, maker-scaffold00738-augustus-gene-0.29, maker-scaffold00744-snap-gene-0.62, maker-scaffold00745-augustus-gene-0.38, maker-scaffold00747-snap-gene-0.52, maker-scaffold00751-augustus-gene-0.32, maker-scaffold00759-snap-gene-0.60,
maker-scaffold00760-snap-gene-0.44, maker-scaffold00761-augustus-gene-0.50, maker-scaffold00764-snap-gene-0.42, maker-scaffold00768-augustus-gene-0.39, maker-scaffold00770-augustus-gene-0.40, maker-scaffold00771-snap-gene-0.35, maker-scaffold00775-augustus-gene-0.34, maker-scaffold00782-augustus-gene-0.41, maker-scaffold00786-augustus-gene-0.53, maker-scaffold00786-augustus-gene-0.54, maker-scaffold00791-snap-gene-0.38, maker-scaffold00797-augustus-gene-0.23, maker-scaffold00798-augustus-gene-0.46, maker-scaffold00802-snap-gene-0.46, maker-scaffold00805-augustus-gene-0.57, maker-scaffold00809-snap-gene-0.46, maker-scaffold00814-augustus-gene-0.29, maker-scaffold00814-snap-gene-0.37, maker-scaffold00814-snap-gene-0.39, maker-scaffold00816-augustus-gene-0.44, maker-scaffold00818-augustus-gene-0.55, maker-scaffold00819-augustus-gene-0.44, maker-scaffold00820-snap-gene-0.47, maker-scaffold00820-snap-gene-0.49, maker-scaffold00822-snap-gene-0.55,
maker-scaffold00823-augustus-gene-0.46, maker-scaffold00824-augustus-gene-0.20, maker-scaffold00832-snap-gene-0.68, maker-scaffold00834-augustus-gene-0.36, maker-scaffold00837-augustus-gene-0.50, maker-scaffold00848-snap-gene-0.40, maker-scaffold00858-snap-gene-0.37, maker-scaffold00859-augustus-gene-0.54, maker-scaffold00862-augustus-gene-0.47, maker-scaffold00862-augustus-gene-0.49, maker-scaffold00878-augustus-gene-0.35, maker-scaffold00880-snap-gene-0.43, maker-scaffold00882-augustus-gene-0.38, maker-scaffold00886-snap-gene-0.39, maker-scaffold00890-augustus-gene-0.34, maker-scaffold00891-augustus-gene-0.33, maker-scaffold00894-augustus-gene-0.35, maker-scaffold00895-augustus-gene-0.32, maker-scaffold00899-augustus-gene-0.36, maker-scaffold00901-augustus-gene-0.33, maker-scaffold00902-snap-gene-0.52, maker-scaffold00906-snap-gene-0.42, maker-scaffold00912-snap-gene-0.52, maker-scaffold00917-snap-gene-0.41, maker-scaffold00927-augustus-gene-0.49,
maker-scaffold00934-augustus-gene-0.31, maker-scaffold00935-snap-gene-0.33, maker-scaffold00937-snap-gene-0.35, maker-scaffold00937-snap-gene-0.36, maker-scaffold00938-augustus-gene-0.32, maker-scaffold00955-snap-gene-0.28, maker-scaffold00961-snap-gene-0.29, maker-scaffold00962-snap-gene-0.42, maker-scaffold00965-augustus-gene-0.44, maker-scaffold00970-augustus-gene-0.41, maker-scaffold00978-augustus-gene-0.40, maker-scaffold00978-augustus-gene-0.43, maker-scaffold00978-snap-gene-0.47, maker-scaffold00988-snap-gene-0.47, maker-scaffold00990-augustus-gene-0.21, maker-scaffold00993-snap-gene-0.59, maker-scaffold00995-augustus-gene-0.36, maker-scaffold00997-snap-gene-0.21, maker-scaffold01001-snap-gene-0.36, maker-scaffold01004-augustus-gene-0.38, maker-scaffold01005-augustus-gene-0.38, maker-scaffold01007-snap-gene-0.40, maker-scaffold01014-snap-gene-0.42, maker-scaffold01016-augustus-gene-0.34, maker-scaffold01026-augustus-gene-0.30,
maker-scaffold01027-snap-gene-0.46, maker-scaffold01036-snap-gene-0.38, maker-scaffold01039-augustus-gene-0.26, maker-scaffold01044-snap-gene-0.24, maker-scaffold01048-snap-gene-0.32, maker-scaffold01053-augustus-gene-0.28, maker-scaffold01056-snap-gene-0.39, maker-scaffold01060-augustus-gene-0.23, maker-scaffold01061-augustus-gene-0.30, maker-scaffold01062-augustus-gene-0.34, maker-scaffold01062-snap-gene-0.41, maker-scaffold01064-snap-gene-0.50, maker-scaffold01068-snap-gene-0.36, maker-scaffold01069-snap-gene-0.37, maker-scaffold01079-snap-gene-0.44, maker-scaffold01089-snap-gene-0.46, maker-scaffold01094-snap-gene-0.36, maker-scaffold01095-augustus-gene-0.37, maker-scaffold01098-augustus-gene-0.31, maker-scaffold01107-snap-gene-0.36, maker-scaffold01110-augustus-gene-0.32, maker-scaffold01111-snap-gene-0.43, maker-scaffold01120-augustus-gene-0.32, maker-scaffold01127-augustus-gene-0.45, maker-scaffold01144-snap-gene-0.37,
maker-scaffold01146-snap-gene-0.45, maker-scaffold01152-snap-gene-0.15, maker-scaffold01154-augustus-gene-0.36, maker-scaffold01154-snap-gene-0.43, maker-scaffold01155-snap-gene-0.34, maker-scaffold01157-augustus-gene-0.38, maker-scaffold01162-augustus-gene-0.22, maker-scaffold01165-snap-gene-0.33, maker-scaffold01170-snap-gene-0.40, maker-scaffold01171-augustus-gene-0.24, maker-scaffold01172-snap-gene-0.42, maker-scaffold01178-augustus-gene-0.35, maker-scaffold01178-snap-gene-0.39, maker-scaffold01178-snap-gene-0.43, maker-scaffold01184-snap-gene-0.31, maker-scaffold01186-snap-gene-0.47, maker-scaffold01188-augustus-gene-0.31, maker-scaffold01188-snap-gene-0.34, maker-scaffold01188-snap-gene-0.36, maker-scaffold01190-snap-gene-0.33, maker-scaffold01190-snap-gene-0.35, maker-scaffold01191-augustus-gene-0.45, maker-scaffold01198-augustus-gene-0.27, maker-scaffold01198-augustus-gene-0.28, maker-scaffold01199-snap-gene-0.29,
maker-scaffold01202-snap-gene-0.30, maker-scaffold01205-augustus-gene-0.25, maker-scaffold01206-snap-gene-0.26, maker-scaffold01209-snap-gene-0.39, maker-scaffold01210-snap-gene-0.42, maker-scaffold01211-augustus-gene-0.31, maker-scaffold01211-snap-gene-0.35, maker-scaffold01213-snap-gene-0.33, maker-scaffold01214-augustus-gene-0.34, maker-scaffold01215-augustus-gene-0.36, maker-scaffold01216-snap-gene-0.35, maker-scaffold01221-snap-gene-0.29, maker-scaffold01223-augustus-gene-0.29, maker-scaffold01228-augustus-gene-0.65, maker-scaffold01232-snap-gene-0.23, maker-scaffold01238-augustus-gene-0.41, maker-scaffold01241-augustus-gene-0.35, maker-scaffold01244-augustus-gene-0.40, maker-scaffold01245-snap-gene-0.39, maker-scaffold01252-snap-gene-0.48, maker-scaffold01255-augustus-gene-0.26, maker-scaffold01255-snap-gene-0.32, maker-scaffold01259-augustus-gene-0.31, maker-scaffold01259-snap-gene-0.38, maker-scaffold01263-snap-gene-0.34,
maker-scaffold01271-augustus-gene-0.41, maker-scaffold01271-snap-gene-0.47, maker-scaffold01271-snap-gene-0.49, maker-scaffold01271-snap-gene-0.51, maker-scaffold01294-snap-gene-0.32, maker-scaffold01301-snap-gene-0.31, maker-scaffold01302-augustus-gene-0.35, maker-scaffold01305-snap-gene-0.23, maker-scaffold01307-augustus-gene-0.31, maker-scaffold01320-augustus-gene-0.38, maker-scaffold01326-snap-gene-0.28, maker-scaffold01330-snap-gene-0.39, maker-scaffold01334-augustus-gene-0.32, maker-scaffold01334-snap-gene-0.33, maker-scaffold01335-augustus-gene-0.51, maker-scaffold01338-snap-gene-0.45, maker-scaffold01341-augustus-gene-0.39, maker-scaffold01342-augustus-gene-0.30, maker-scaffold01345-snap-gene-0.42, maker-scaffold01345-snap-gene-0.43, maker-scaffold01366-snap-gene-0.29, maker-scaffold01367-augustus-gene-0.38, maker-scaffold01368-snap-gene-0.32, maker-scaffold01372-augustus-gene-0.33, maker-scaffold01375-snap-gene-0.41,
maker-scaffold01375-snap-gene-0.42, maker-scaffold01385-augustus-gene-0.28, maker-scaffold01386-augustus-gene-0.42, maker-scaffold01386-augustus-gene-0.47, maker-scaffold01391-augustus-gene-0.13, maker-scaffold01391-augustus-gene-0.14, maker-scaffold01395-snap-gene-0.40, maker-scaffold01395-snap-gene-0.43, maker-scaffold01396-augustus-gene-0.23, maker-scaffold01397-augustus-gene-0.41, maker-scaffold01404-augustus-gene-0.39, maker-scaffold01409-snap-gene-0.42, maker-scaffold01413-snap-gene-0.32, maker-scaffold01415-snap-gene-0.30, maker-scaffold01418-augustus-gene-0.31, maker-scaffold01418-snap-gene-0.34, maker-scaffold01419-augustus-gene-0.30, maker-scaffold01422-augustus-gene-0.22, maker-scaffold01422-augustus-gene-0.25, maker-scaffold01425-augustus-gene-0.43, maker-scaffold01425-snap-gene-0.54, maker-scaffold01427-snap-gene-0.30, maker-scaffold01432-augustus-gene-0.40, maker-scaffold01432-snap-gene-0.45, maker-scaffold01440-augustus-gene-0.31,
maker-scaffold01441-augustus-gene-0.28, maker-scaffold01444-snap-gene-0.25, maker-scaffold01449-augustus-gene-0.24, maker-scaffold01451-snap-gene-0.31, maker-scaffold01452-augustus-gene-0.29, maker-scaffold01452-augustus-gene-0.32, maker-scaffold01455-snap-gene-0.45, maker-scaffold01457-augustus-gene-0.38, maker-scaffold01463-snap-gene-0.37, maker-scaffold01469-augustus-gene-0.27, maker-scaffold01473-snap-gene-0.32, maker-scaffold01479-augustus-gene-0.25, maker-scaffold01479-augustus-gene-0.26, maker-scaffold01482-augustus-gene-0.24, maker-scaffold01485-augustus-gene-0.31, maker-scaffold01494-augustus-gene-0.32, maker-scaffold01496-augustus-gene-0.31, maker-scaffold01507-augustus-gene-0.27, maker-scaffold01507-snap-gene-0.33, maker-scaffold01515-snap-gene-0.29, maker-scaffold01527-augustus-gene-0.27, maker-scaffold01544-snap-gene-0.34, maker-scaffold01545-augustus-gene-0.17, maker-scaffold01552-snap-gene-0.34, maker-scaffold01561-snap-gene-0.31,
maker-scaffold01562-snap-gene-0.40, maker-scaffold01572-augustus-gene-0.32, maker-scaffold01576-snap-gene-0.32, maker-scaffold01577-snap-gene-0.45, maker-scaffold01594-augustus-gene-0.20, maker-scaffold01600-augustus-gene-0.27, maker-scaffold01600-augustus-gene-0.31, maker-scaffold01604-augustus-gene-0.32, maker-scaffold01605-snap-gene-0.38, maker-scaffold01606-augustus-gene-0.25, maker-scaffold01606-augustus-gene-0.29, maker-scaffold01613-snap-gene-0.43, maker-scaffold01615-snap-gene-0.46, maker-scaffold01617-augustus-gene-0.21, maker-scaffold01622-snap-gene-0.30, maker-scaffold01624-augustus-gene-0.28, maker-scaffold01628-augustus-gene-0.26, maker-scaffold01633-augustus-gene-0.17, maker-scaffold01633-augustus-gene-0.20, maker-scaffold01634-snap-gene-0.14, maker-scaffold01637-augustus-gene-0.33, maker-scaffold01638-augustus-gene-0.33, maker-scaffold01645-augustus-gene-0.32, maker-scaffold01647-snap-gene-0.21, maker-scaffold01653-augustus-gene-0.32,
maker-scaffold01656-augustus-gene-0.27, maker-scaffold01657-snap-gene-0.23, maker-scaffold01658-augustus-gene-0.29, maker-scaffold01659-snap-gene-0.25, maker-scaffold01661-augustus-gene-0.16, maker-scaffold01663-augustus-gene-0.28, maker-scaffold01663-augustus-gene-0.31, maker-scaffold01669-snap-gene-0.32, maker-scaffold01676-augustus-gene-0.28, maker-scaffold01681-augustus-gene-0.18, maker-scaffold01683-augustus-gene-0.30, maker-scaffold01684-snap-gene-0.34, maker-scaffold01685-snap-gene-0.41, maker-scaffold01689-augustus-gene-0.30, maker-scaffold01689-snap-gene-0.37, maker-scaffold01692-snap-gene-0.26, maker-scaffold01695-augustus-gene-0.23, maker-scaffold01718-snap-gene-0.38, maker-scaffold01727-augustus-gene-0.32, maker-scaffold01727-augustus-gene-0.33, maker-scaffold01727-snap-gene-0.42, maker-scaffold01728-augustus-gene-0.23, maker-scaffold01728-augustus-gene-0.25, maker-scaffold01728-augustus-gene-0.26, maker-scaffold01728-augustus-gene-0.27,
maker-scaffold01744-snap-gene-0.38, maker-scaffold01750-augustus-gene-0.33, maker-scaffold01756-augustus-gene-0.23, maker-scaffold01758-snap-gene-0.33, maker-scaffold01766-augustus-gene-0.13, maker-scaffold01768-snap-gene-0.40, maker-scaffold01769-augustus-gene-0.43, maker-scaffold01769-snap-gene-0.47, maker-scaffold01776-snap-gene-0.27, maker-scaffold01776-snap-gene-0.28, maker-scaffold01791-snap-gene-0.37, maker-scaffold01794-snap-gene-0.44, maker-scaffold01795-snap-gene-0.38, maker-scaffold01809-augustus-gene-0.16, maker-scaffold01812-snap-gene-0.40, maker-scaffold01813-augustus-gene-0.25, maker-scaffold01813-augustus-gene-0.30, maker-scaffold01814-snap-gene-0.34, maker-scaffold01814-snap-gene-0.35, maker-scaffold01818-augustus-gene-0.23, maker-scaffold01818-snap-gene-0.28, maker-scaffold01823-augustus-gene-0.19, maker-scaffold01828-augustus-gene-0.24, maker-scaffold01829-augustus-gene-0.23, maker-scaffold01830-snap-gene-0.42,
maker-scaffold01840-snap-gene-0.32, maker-scaffold01846-snap-gene-0.47, maker-scaffold01847-augustus-gene-0.20, maker-scaffold01849-augustus-gene-0.30, maker-scaffold01856-augustus-gene-0.25, maker-scaffold01856-augustus-gene-0.26, maker-scaffold01858-snap-gene-0.32, maker-scaffold01859-augustus-gene-0.27, maker-scaffold01859-snap-gene-0.28, maker-scaffold01862-augustus-gene-0.28, maker-scaffold01874-snap-gene-0.31, maker-scaffold01877-snap-gene-0.19, maker-scaffold01881-augustus-gene-0.28, maker-scaffold01881-snap-gene-0.31, maker-scaffold01890-snap-gene-0.41, maker-scaffold01898-augustus-gene-0.31, maker-scaffold01898-snap-gene-0.37, maker-scaffold01913-snap-gene-0.22, maker-scaffold01921-augustus-gene-0.26, maker-scaffold01921-snap-gene-0.29, maker-scaffold01943-augustus-gene-0.29, maker-scaffold01943-augustus-gene-0.30, maker-scaffold01954-augustus-gene-0.26, maker-scaffold01954-snap-gene-0.29, maker-scaffold01965-snap-gene-0.31,
maker-scaffold01970-snap-gene-0.41, maker-scaffold01976-snap-gene-0.35, maker-scaffold01979-snap-gene-0.17, maker-scaffold01980-snap-gene-0.38, maker-scaffold01981-snap-gene-0.28, maker-scaffold02002-augustus-gene-0.33, maker-scaffold02002-snap-gene-0.40, maker-scaffold02009-augustus-gene-0.24, maker-scaffold02023-augustus-gene-0.31, maker-scaffold02033-snap-gene-0.32, maker-scaffold02037-augustus-gene-0.14, maker-scaffold02044-snap-gene-0.34, maker-scaffold02054-augustus-gene-0.26, maker-scaffold02055-snap-gene-0.23, maker-scaffold02056-augustus-gene-0.28, maker-scaffold02058-augustus-gene-0.38, maker-scaffold02059-augustus-gene-0.36, maker-scaffold02060-augustus-gene-0.31, maker-scaffold02060-augustus-gene-0.33, maker-scaffold02067-snap-gene-0.28, maker-scaffold02067-snap-gene-0.29, maker-scaffold02070-snap-gene-0.33, maker-scaffold02071-augustus-gene-0.30, maker-scaffold02089-augustus-gene-0.40, maker-scaffold02093-augustus-gene-0.38,
maker-scaffold02099-snap-gene-0.33, maker-scaffold02104-augustus-gene-0.29, maker-scaffold02123-augustus-gene-0.28, maker-scaffold02123-snap-gene-0.29, maker-scaffold02128-augustus-gene-0.20, maker-scaffold02135-augustus-gene-0.28, maker-scaffold02140-augustus-gene-0.22, maker-scaffold02149-snap-gene-0.34, maker-scaffold02154-augustus-gene-0.21, maker-scaffold02155-snap-gene-0.36, maker-scaffold02159-snap-gene-0.34, maker-scaffold02160-snap-gene-0.24, maker-scaffold02162-snap-gene-0.25, maker-scaffold02162-snap-gene-0.26, maker-scaffold02167-snap-gene-0.21, maker-scaffold02196-augustus-gene-0.25, maker-scaffold02203-augustus-gene-0.25, maker-scaffold02204-augustus-gene-0.32, maker-scaffold02204-augustus-gene-0.34, maker-scaffold02204-snap-gene-0.35, maker-scaffold02213-augustus-gene-0.26, maker-scaffold02221-augustus-gene-0.26, maker-scaffold02222-augustus-gene-0.14, maker-scaffold02226-augustus-gene-0.29, maker-scaffold02228-snap-gene-0.40,
maker-scaffold02238-snap-gene-0.23, maker-scaffold02245-snap-gene-0.29, maker-scaffold02248-augustus-gene-0.35, maker-scaffold02254-snap-gene-0.22, maker-scaffold02256-snap-gene-0.33, maker-scaffold02259-augustus-gene-0.17, maker-scaffold02260-augustus-gene-0.22, maker-scaffold02265-snap-gene-0.24, maker-scaffold02266-augustus-gene-0.22, maker-scaffold02268-snap-gene-0.23, maker-scaffold02269-snap-gene-0.33, maker-scaffold02274-snap-gene-0.15, maker-scaffold02289-augustus-gene-0.26, maker-scaffold02303-augustus-gene-0.25, maker-scaffold02305-augustus-gene-0.36, maker-scaffold02309-snap-gene-0.24, maker-scaffold02316-augustus-gene-0.28, maker-scaffold02316-augustus-gene-0.30, maker-scaffold02332-snap-gene-0.37, maker-scaffold02333-augustus-gene-0.18, maker-scaffold02334-snap-gene-0.22, maker-scaffold02336-snap-gene-0.32, maker-scaffold02340-snap-gene-0.37, maker-scaffold02342-snap-gene-0.23, maker-scaffold02346-augustus-gene-0.18,
maker-scaffold02350-snap-gene-0.30, maker-scaffold02351-augustus-gene-0.20, maker-scaffold02357-snap-gene-0.29, maker-scaffold02368-snap-gene-0.29, maker-scaffold02372-snap-gene-0.43, maker-scaffold02381-snap-gene-0.26, maker-scaffold02393-snap-gene-0.27, maker-scaffold02397-snap-gene-0.28, maker-scaffold02397-snap-gene-0.29, maker-scaffold02397-snap-gene-0.31, maker-scaffold02402-snap-gene-0.20, maker-scaffold02406-snap-gene-0.26, maker-scaffold02421-augustus-gene-0.13, maker-scaffold02428-augustus-gene-0.21, maker-scaffold02432-snap-gene-0.33, maker-scaffold02443-augustus-gene-0.21, maker-scaffold02450-snap-gene-0.33, maker-scaffold02462-augustus-gene-0.13, maker-scaffold02463-augustus-gene-0.31, maker-scaffold02479-snap-gene-0.26, maker-scaffold02485-snap-gene-0.28, maker-scaffold02488-snap-gene-0.35, maker-scaffold02496-snap-gene-0.29, maker-scaffold02497-augustus-gene-0.29, maker-scaffold02501-augustus-gene-0.34,
maker-scaffold02502-augustus-gene-0.26, maker-scaffold02503-snap-gene-0.15, maker-scaffold02505-augustus-gene-0.20, maker-scaffold02509-snap-gene-0.22, maker-scaffold02511-augustus-gene-0.12, maker-scaffold02514-augustus-gene-0.23, maker-scaffold02516-snap-gene-0.21, maker-scaffold02523-snap-gene-0.12, maker-scaffold02526-snap-gene-0.24, maker-scaffold02528-snap-gene-0.33, maker-scaffold02529-snap-gene-0.26, maker-scaffold02529-snap-gene-0.28, maker-scaffold02530-snap-gene-0.34, maker-scaffold02531-augustus-gene-0.21, maker-scaffold02533-snap-gene-0.32, maker-scaffold02536-augustus-gene-0.17, maker-scaffold02544-snap-gene-0.22, maker-scaffold02544-snap-gene-0.24, maker-scaffold02549-augustus-gene-0.29, maker-scaffold02549-snap-gene-0.32, maker-scaffold02554-snap-gene-0.30, maker-scaffold02556-augustus-gene-0.15, maker-scaffold02560-augustus-gene-0.20, maker-scaffold02563-augustus-gene-0.14, maker-scaffold02575-snap-gene-0.26,
maker-scaffold02583-augustus-gene-0.30, maker-scaffold02589-augustus-gene-0.12, maker-scaffold02589-augustus-gene-0.14, maker-scaffold02597-augustus-gene-0.28, maker-scaffold02599-snap-gene-0.29, maker-scaffold02602-snap-gene-0.18, maker-scaffold02614-snap-gene-0.19, maker-scaffold02615-snap-gene-0.29, maker-scaffold02616-augustus-gene-0.23, maker-scaffold02634-augustus-gene-0.20, maker-scaffold02642-snap-gene-0.29, maker-scaffold02644-augustus-gene-0.35, maker-scaffold02645-augustus-gene-0.24, maker-scaffold02650-augustus-gene-0.19, maker-scaffold02655-snap-gene-0.28, maker-scaffold02668-snap-gene-0.26, maker-scaffold02675-snap-gene-0.18, maker-scaffold02679-augustus-gene-0.25, maker-scaffold02685-augustus-gene-0.24, maker-scaffold02688-snap-gene-0.25, maker-scaffold02690-augustus-gene-0.15, maker-scaffold02698-augustus-gene-0.21, maker-scaffold02707-augustus-gene-0.21, maker-scaffold02727-snap-gene-0.22, maker-scaffold02730-augustus-gene-0.31,
maker-scaffold02744-snap-gene-0.22, maker-scaffold02749-snap-gene-0.19, maker-scaffold02753-augustus-gene-0.25, maker-scaffold02763-snap-gene-0.20, maker-scaffold02767-augustus-gene-0.24, maker-scaffold02779-augustus-gene-0.16, maker-scaffold02784-augustus-gene-0.30, maker-scaffold02799-snap-gene-0.24, maker-scaffold02813-augustus-gene-0.15, maker-scaffold02822-augustus-gene-0.23, maker-scaffold02839-augustus-gene-0.19, maker-scaffold02841-snap-gene-0.29, maker-scaffold02845-snap-gene-0.36, maker-scaffold02849-snap-gene-0.25, maker-scaffold02857-snap-gene-0.23, maker-scaffold02862-augustus-gene-0.22, maker-scaffold02890-augustus-gene-0.17, maker-scaffold02895-snap-gene-0.28, maker-scaffold02899-snap-gene-0.16, maker-scaffold02914-augustus-gene-0.14, maker-scaffold02914-snap-gene-0.17, maker-scaffold02921-augustus-gene-0.25, maker-scaffold02926-snap-gene-0.28, maker-scaffold02932-snap-gene-0.18, maker-scaffold02940-augustus-gene-0.16,
maker-scaffold02940-augustus-gene-0.17, maker-scaffold02941-snap-gene-0.19, maker-scaffold02966-augustus-gene-0.11, maker-scaffold02977-augustus-gene-0.30, maker-scaffold02981-augustus-gene-0.21, maker-scaffold02981-snap-gene-0.26, maker-scaffold02999-augustus-gene-0.26, maker-scaffold03012-snap-gene-0.26, maker-scaffold03017-snap-gene-0.18, maker-scaffold03017-snap-gene-0.19, maker-scaffold03024-snap-gene-0.23, maker-scaffold03025-augustus-gene-0.15, maker-scaffold03029-augustus-gene-0.33, maker-scaffold03031-snap-gene-0.22, maker-scaffold03037-augustus-gene-0.29, maker-scaffold03042-augustus-gene-0.20, maker-scaffold03046-snap-gene-0.16, maker-scaffold03053-snap-gene-0.13, maker-scaffold03056-snap-gene-0.15, maker-scaffold03075-augustus-gene-0.21, maker-scaffold03091-augustus-gene-0.21, maker-scaffold03099-snap-gene-0.26, maker-scaffold03107-augustus-gene-0.19, maker-scaffold03113-augustus-gene-0.13, maker-scaffold03113-snap-gene-0.23
